# Lipid metabolism > fatty acid biosynthesis > plastidial fatty acid synthase (ptFAS) system > elongation of exogenous fatty acid chains > medium-chain acyl-ACP synthetase

Organism: Physcomitrium patens
Source: MapMan bin assignment (PLAZA 5.0)

Genes assigned to this bin (2):
- LOC112295703 (long-chain-fatty-acid--[acyl-carrier-protein] ligase AEE15, chloroplastic)
- LOC112275998 (putative acyl-activating enzyme 16, chloroplastic)

Identifier: 5.1.4.6.1
Parent bin: Lipid metabolism > fatty acid biosynthesis > plastidial fatty acid synthase (ptFAS) system > elongation of exogenous fatty acid chains
